EMBL GEMs Mycobacterium flavescens M6: genome-scale metabolic model of Mycobacterium flavescens M6
Built automatically with CarveMe from the RefSeq genome (Machado et al. 2018, PMID 30192979).

The model has 1509 reactions, 1074 metabolites and 948 genes. Metabolites by compartment: cytosol 821, periplasm 132, extracellular space 121.
The model file names no subsystems; reactions are grouped by the subsystem or pathway that their identifiers have in BiGG, VMH, KEGG or MetaCyc, so a group may be only a fragment of its pathway.

Subsystems (reactions, genes):
- Cofactor and Prosthetic Group Biosynthesis: 123, 108
- Exchange and demand reactions: 121, 0
- Transport, Inner Membrane: 108, 50
- Cell Envelope Biosynthesis: 108, 52
- Nucleotide Salvage Pathway: 96, 62
- Glycerophospholipid metabolism: 83, 22
- Alternate Carbon Metabolism: 83, 100
- Transport: 75, 64
- Membrane Lipid Metabolism: 50, 36
- Arginine and proline metabolism: 39, 37
- Transport, Outer Membrane Porin: 32, 0
- Inorganic Ion Transport and Metabolism: 30, 15
- Transport, extracellular: 27, 22
- Purine and Pyrimidine Biosynthesis: 23, 27
- Glycolysis / Gluconeogenesis: 23, 36
- Oxidative Phosphorylation: 23, 40
- Reactions with no subsystem: 21, 13
- Tyrosine, Tryptophan, and Phenylalanine Metabolism: 20, 22
- Methionine Metabolism: 19, 15
- Valine, leucine, and isoleucine metabolism: 17, 18
- Citric Acid Cycle: 14, 21
- Threonine and Lysine Metabolism: 13, 22
- Folate Metabolism: 13, 15
- Aromatic Compounds Degradation, B Ketoadipate pathway: 12, 19
- Membrane Metabolism: 12, 2
- Fatty Acid Metabolism: 12, 9
- Pyruvate metabolism: 11, 16
- Carbohydrates and related molecules: 11, 9
- Histidine metabolism: 11, 13
- Murein Recycling: 10, 14
- Cysteine Metabolism: 9, 16
- Nitrogen metabolism: 9, 11
- Glycine and Serine Metabolism: 9, 12
- Pentose phosphate pathway: 9, 10
- Murein Biosynthesis: 9, 5
- Redox Metabolism: 8, 13
- Anaplerotic Reactions: 8, 9
- Vitamins and Cofactor Biosynthesis: 7, 5
- Alanine and Aspartate Metabolism: 7, 10
- Phosphate and sulfur: 7, 1
- 4 hydroxyphenylacetate catabolism: 6, 3
- Transport, Outer Membrane: 6, 0
- Lysine metabolism: 6, 6
- Fatty acid activation: 6, 8
- Glutamate metabolism: 6, 8
- Lipids: 5, 5
- TCA cycle: 5, 4
- Sulfur metabolism: 5, 4
- Aromatic Compound degradation: 4, 6
- Methylglyoxal Metabolism: 4, 6
- Other Amino Acid Metabolism: 4, 3
- Polyprenyl Metabolism: 4, 1
- Valine, leucine and isoleucine degradation: 4, 4
- Fructose and mannose metabolism: 4, 4
- Central Metabolism: 4, 8
- Lipopolysaccharide Biosynthesis / Recycling: 4, 0
- Fatty Acid Degradation: 3, 8
- Propanoate metabolism: 3, 11
- Nucleotide Metabolism: 3, 3
- Glycerolipid metabolism: 3, 7
- Pyrimidine metabolism: 3, 2
- Membrane bioenergetics: 3, 2
- Putative Transporters: 3, 1
- Glyoxylate and dicarboxylate metabolism: 3, 6
- Glycine, serine, alanine, and threonine metabolism: 3, 3
- Energy Metabolism: 3, 2
- PHAs Metabolism: 2, 1
- Aromatic Acid Breakdown: 2, 2
- Nucleotides and nucleic acids: 2, 0
- Purine synthesis: 2, 1
- Thiamine metabolism: 2, 2
- Amino Acid Metabolism: 2, 4
- Glycine, serine and threonine metabolism: 2, 3
- Alternate Carbon and Nitrogen source, Amines and Polyamines Metabolism: 2, 3
- Butanoate metabolism: 2, 4
- Secondary transporters: 2, 0
- Purine metabolism: 2, 1
- Riboflavin metabolism: 2, 2
- Photosynthesis: 2, 1
- Galactose metabolism: 2, 1
- Glyoxylate Metabolism: 2, 1
- Tyrosine metabolism: 2, 3
- Channel-type facilitator: 2, 6
- Sugar Metabolism: 2, 2
- NAD Metabolism: 2, 1
- Biomass and maintenance functions: 2, 3
- Amino acids and related molecules: 2, 2
- Gluconeogenesis: 2, 4
- Respiration: 2, 2
- Cofactor Metabolism: 2, 2
- Benzoate degradation: 1, 3
- Urea cycle and metabolism of amino groups: 1, 1
- Aminosugars metabolism: 1, 1
- Transport of unknown mechanism: 1, 0
- IMP Biosynthesis: 1, 3
- Ubiquinone Biosynthesis: 1, 1
- Starch metabolism: 1, 1
- beta-Alanine metabolism: 1, 0
- ATP-driven transport: 1, 3
- Transport, ABC system: 1, 3
- Folate biosynthesis: 1, 0
- UTP/CTP de novo Synthesis: 1, 1
- Wood Ljungadhl Pathway: 1, 1
- Respiratory chain: 1, 2
- One carbon pool by folate: 1, 1
- Glycogen Metabolism: 1, 1
- Glutathione metabolism: 1, 1
- Terpenoid backbone biosynthesis: 1, 1
- Starch and sucrose metabolism: 1, 1
- Inositol phosphate metabolism: 1, 1
- 1 2 Propanediol Catabolism: 1, 1
- Inositol Metabolism: 1, 1
- Nicotinate and nicotinamide metabolism: 1, 1
- Other: 1, 0
- CoA Biosynthesis: 1, 1
- Vitamin B6 metabolism: 1, 1
- Pyridoxine Metabolism: 1, 1
- Nucleotides: 1, 2
- Oxidoreduction of electron transfer metabolites: 1, 1
- Cofactor and Prosthetic Group Metabolism: 1, 4
- Tryptophan metabolism: 1, 2
- UREA CYCLE: 1, 3

Biomass reaction Biomass reaction: 0.000215957 10-Formyltetrahydrofolate + 0.497466 L-Alanine + 0.000215957 S-Adenosyl-L-methionine + 0.286451 L-Arginine + 0.233442 L-Asparagine + 0.233442 L-Aspartate + 52.4155 ATP + 0.00504062 Calcium + 0.00504062 Chloride + 0.000557809 Coenzyme A + 9.68419e-05 Co2+ + 0.129292 CTP + 0.000686609 Cu2+ + 0.0886878 L-Cysteine + 0.0253397 DATP + 0.0261638 DCTP + 0.0261638 DGTP + 0.0253397 DTTP + 0.000215957 Flavin adenine dinucleotide oxidized + 0.00650293 Fe2+ + 0.00756142 Fe3+ + 0.254849 L-Glutamine + 0.254849 L-Glutamate + 0.59329 Glycine + 0.208303 GTP + 47.0666 H2O + 0.0917461 L-Histidine + 0.281354 L-Isoleucine + 0.189029 Potassium + 0.436303 L-Leucine + 0.332324 L-Lysine + 0.148832 L-Methionine + 0.00840103 Magnesium + 0.000215957 5,10-Methylenetetrahydrofolate + 0.000669178 Mn2+ + 9.68419e-05 Menaquinol 8 + 0.00177318 Nicotinamide adenine dinucleotide + 0.000432883 Nicotinamide adenine dinucleotide phosphate + 0.179414 L-Phenylalanine + 0.214074 L-Proline + 0.000215957 Pyridoxal 5'-phosphate + 0.000215957 Riboflavin + 0.208977 L-Serine + 0.004201 Sulfate + 0.000215957 5,6,7,8-Tetrahydrofolate + 0.000215957 Thiamine diphosphate + 0.245675 L-Threonine + 0.0550478 L-Tryptophan + 0.133541 L-Tyrosine + 0.0968419 Undecaprenyl-diphospho-N-acetylmuramoyl-(N-acetylglucosamine)-L-ala-D-glu-meso-2,6-diaminopimeloyl-D-ala-D-ala + 0.139553 UTP + 0.409798 L-Valine + 0.000330231 Zinc => 52.2462 ADP + 52.2462 H+ + 52.242 Phosphate + 0.749462 Diphosphate